PHAs Metabolism in Palleronia marisminoris CECT 7066
Subsystem of EMBL GEMs Palleronia marisminoris CECT 7066, a genome-scale metabolic model of Palleronia marisminoris CECT 7066. It holds 24 reactions and 2 genes.
The model file names no subsystems; reactions are grouped by the subsystem or pathway that their identifiers have in BiGG, VMH, KEGG or MetaCyc, so a group may be only a fragment of its pathway.

1. 3 Hydroxyacyl ACPCoA Transacylase (3HAACOAT100)
   (R)-3-Hydroxydecanoyl-[acyl-carrier protein] + CoA <-> Acyl carrier protein + (R)-Hydroxydecanoyl-CoA  (cytosol)

2. 3 Hydroxyacyl ACPCoA Transacylase (3HAACOAT120)
   (R)-3-Hydroxydodecanoyl-[acyl-carrier protein] + CoA <-> Acyl carrier protein + (R)-3-Hydroxydodecanoyl-CoA  (cytosol)

3. 3 Hydroxyacyl ACPCoA Transacylase (3HAACOAT140)
   (R)-3-Hydroxytetradecanoyl-[acyl-carrier protein] + CoA <-> Acyl carrier protein + (R)-3-hydroxytetradecanoyl-coa  (cytosol)

4. 3 Hydroxyacyl ACPCoA Transacylase (3HAACOAT60)
   (R)-3-Hydroxyhexanoyl-[acyl-carrier protein] + CoA <-> Acyl carrier protein + (R)-Hydroxyhexanoyl-CoA  (cytosol)

5. 3 Hydroxyacyl ACPCoA Transacylase (3HAACOAT80)
   (R)-3-Hydroxyoctanoyl-[acyl-carrier protein] + CoA <-> Acyl carrier protein + (R)-Hydroxyoctanoyl-CoA  (cytosol)

6. PHAPC80
   (R)-Hydroxyoctanoyl-CoA + Medium-chain length Polyhydroxyalkanoate growing. -> CoA + C8:0-Medium-chain length Polyhydroxyalkanoate.  (cytosol)
   Genes: WP_085852952.1

7. DPHAPC80
   CoA + C8:0-Medium-chain length Polyhydroxyalkanoate. -> (R)-Hydroxyoctanoyl-CoA + Medium-chain length Polyhydroxyalkanoate growing.  (cytosol)

8. 3R  3 Hydroxyacyl CoANADP oxidoreductase (RHACOAR80), EC 1.1.1.36
   3-Oxooctanoyl-CoA + H+ + NADPH <-> NADP+ + (R)-Hydroxyoctanoyl-CoA  (cytosol)
   Genes: WP_085852478.1

9. PHAPC100
   (R)-Hydroxydecanoyl-CoA + Medium-chain length Polyhydroxyalkanoate growing. -> CoA + C10:0-Medium-chain length Polyhydroxyalkanoate.  (cytosol)
   Genes: WP_085852952.1

10. DPHAPC100
   CoA + C10:0-Medium-chain length Polyhydroxyalkanoate. -> (R)-Hydroxydecanoyl-CoA + Medium-chain length Polyhydroxyalkanoate growing.  (cytosol)

11. 3R  3 Hydroxyacyl CoANADP oxidoreductase (RHACOAR100), EC 1.1.1.36
   3-Oxodecanoyl-CoA + H+ + NADPH <-> NADP+ + (R)-Hydroxydecanoyl-CoA  (cytosol)
   Genes: WP_085852478.1

12. PHAPC120
   (R)-3-Hydroxydodecanoyl-CoA + Medium-chain length Polyhydroxyalkanoate growing. -> CoA + C12:0-Medium-chain length Polyhydroxyalkanoate.  (cytosol)
   Genes: WP_085852952.1

13. DPHAPC120
   CoA + C12:0-Medium-chain length Polyhydroxyalkanoate. -> (R)-3-Hydroxydodecanoyl-CoA + Medium-chain length Polyhydroxyalkanoate growing.  (cytosol)

14. R  Hydroxyacyl CoANADP oxidoreductase (RHACOAR120)
   3-Oxododecanoyl-CoA + H+ + NADPH <-> NADP+ + (R)-3-Hydroxydodecanoyl-CoA  (cytosol)
   Genes: WP_085852478.1

15. PHAPC121
   (R)-Hydroxydodecanoyl-5-en-CoA + Medium-chain length Polyhydroxyalkanoate growing. -> CoA + C12:1-Medium-chain length Polyhydroxyalkanoate.  (cytosol)
   Genes: WP_085852952.1

16. DPHAPC121
   CoA + C12:1-Medium-chain length Polyhydroxyalkanoate. -> (R)-Hydroxydodecanoyl-5-en-CoA + Medium-chain length Polyhydroxyalkanoate growing.  (cytosol)

17. PHAPC140
   (R)-3-hydroxytetradecanoyl-coa + Medium-chain length Polyhydroxyalkanoate growing. -> CoA + C14:0-Medium-chain length Polyhydroxyalkanoate.  (cytosol)
   Genes: WP_085852952.1

18. DPHAPC140
   CoA + C14:0-Medium-chain length Polyhydroxyalkanoate. -> (R)-3-hydroxytetradecanoyl-coa + Medium-chain length Polyhydroxyalkanoate growing.  (cytosol)

19. 3R  3 Hydroxyacyl CoANADP oxidoreductase (RHACOAR140), EC 1.1.1.36
   3-Oxotetradecanoyl-CoA + H+ + NADPH <-> NADP+ + (R)-3-hydroxytetradecanoyl-coa  (cytosol)
   Genes: WP_085852478.1

20. PHAPC141
   (R)-3-hydroxy-cis-myristol-7-eoyl-CoA + Medium-chain length Polyhydroxyalkanoate growing. -> CoA + C14:1-Medium-chain length Polyhydroxyalkanoate.  (cytosol)
   Genes: WP_085852952.1

21. DPHAPC141
   CoA + C14:1-Medium-chain length Polyhydroxyalkanoate. -> (R)-3-hydroxy-cis-myristol-7-eoyl-CoA + Medium-chain length Polyhydroxyalkanoate growing.  (cytosol)

22. PHAPC60
   (R)-Hydroxyhexanoyl-CoA + Medium-chain length Polyhydroxyalkanoate growing. -> CoA + C6:0-Medium-chain length Polyhydroxyalkanoate  (cytosol)
   Genes: WP_085852952.1

23. DPHAPC60
   CoA + C6:0-Medium-chain length Polyhydroxyalkanoate -> (R)-Hydroxyhexanoyl-CoA + Medium-chain length Polyhydroxyalkanoate growing.  (cytosol)

24. 3R  3 Hydroxyacyl CoANADP oxidoreductase (RHACOAR60), EC 1.1.1.36
   3-Oxohexanoyl-CoA + H+ + NADPH <-> NADP+ + (R)-Hydroxyhexanoyl-CoA  (cytosol)
   Genes: WP_085852478.1

Genes: WP_085852952.1, WP_085852478.1